Dimethylallyl diphosphate biosynthesis in Ornithinimicrobium humiphilum

Class: Isoprenoid biosynthesis. Proteins placed by automatic annotation (unreviewed entries).

Sub-pathway: dimethylallyl diphosphate from (2E)-4-hydroxy-3-methylbutenyl diphosphate
Step 1 of 1: 4-hydroxy-3-methylbut-2-enyl diphosphate reductase (EC 1.17.7.4). Genes: ispH (FB476_2462, A0A543KR43)
  isopentenyl diphosphate + 2 oxidized [2Fe-2S]-[ferredoxin] + H2O = (2E)-4-hydroxy-3-methylbut-2-enyl diphosphate + 2 reduced [2Fe-2S]-[ferredoxin] + 2 H(+) [RHEA:24488]
  dimethylallyl diphosphate + 2 oxidized [2Fe-2S]-[ferredoxin] + H2O = (2E)-4-hydroxy-3-methylbut-2-enyl diphosphate + 2 reduced [2Fe-2S]-[ferredoxin] + 2 H(+) [RHEA:24825]

Sub-pathway: dimethylallyl diphosphate from isopentenyl diphosphate
Step 1 of 1: isopentenyl-diphosphate Delta-isomerase (EC 5.3.3.2). Genes: idi (FB476_0139, A0A543KJP4)
  isopentenyl diphosphate = dimethylallyl diphosphate [RHEA:23284]
